Organism: Hylemonella gracilis ATCC 19624. Proteins placed by automatic annotation (unreviewed entries).

Sub-pathway: CO(2) and formate from oxalate
Step 1 of 2: formyl-CoA transferase (EC 2.8.3.16). Genes: frc (HGR_13064, F3KVX5), frc (HGR_13069, F3KVX6)
  formyl-CoA + oxalate = oxalyl-CoA + formate [RHEA:16545]

Pathway: oxalate degradation (metabolic intermediate degradation) in Hylemonella gracilis ATCC 19624.
